Glycine biosynthesis in Qipengyuania aquimaris

Class: Amino-acid biosynthesis. Proteins placed by automatic annotation (unreviewed entries).

Sub-pathway: glycine from L-serine
Step 1 of 1: glycine hydroxymethyltransferase (EC 2.1.2.1). Genes: glyA (GRI34_05220, A0A6I4TLB4)
  (6R)-5,10-methylene-5,6,7,8-tetrahydrofolate + glycine + H2O = (6S)-5,6,7,8-tetrahydrofolate + L-serine [RHEA:15481]
